Purine biosynthesis in Riemerella anatipestifer RA-CH-1

Genome GCF_000295655.1 (Bacteroidota); 15 of 20 orthologous groups present.

- PurF, Glutamine phosphoribosylpyrophosphate amidotransferase (COG0034; EC 2.4.2.14): B739_RS09100 (WP_014938695.1, 491 aa)
  5-phospho-beta-D-ribosylamine + L-glutamate + diphosphate = 5-phospho-alpha-D-ribose 1-diphosphate + L-glutamine + H2O
- PurD, Phosphoribosylamine-glycine ligase (COG0151; EC 6.3.4.13): B739_RS09540 (WP_014938777.1, 412 aa)
  5-phospho-beta-D-ribosylamine + glycine + ATP = N(1)-(5-phospho-beta-D-ribosyl)glycinamide + ADP + phosphate + H(+)
- PurN, Folate-dependent phosphoribosylglycinamide formyltransferase (COG0299; EC 2.1.2.2): B739_RS09370 (WP_014938747.1, 189 aa)
  N(1)-(5-phospho-beta-D-ribosyl)glycinamide + (6R)-10-formyltetrahydrofolate = N(2)-formyl-N(1)-(5-phospho-beta-D-ribosyl)glycinamide + (6S)-5,6,7,8-tetrahydrofolate + H(+)
- PurL1, Phosphoribosylformylglycinamidine (FGAM) synthase, synthetase domain (COG0046; EC 6.3.5.3): B739_RS09110 (WP_014938697.1, 1234 aa)
  N(2)-formyl-N(1)-(5-phospho-beta-D-ribosyl)glycinamide + L-glutamine + ATP + H2O = 2-formamido-N(1)-(5-O-phospho-beta-D-ribosyl)acetamidine + L-glutamate + ADP + phosphate + H(+)
- PurL2, Phosphoribosylformylglycinamidine (FGAM) synthase, glutamine amidotransferase domain (COG0047; EC 6.3.5.3): B739_RS09110 (WP_014938697.1, 1234 aa)
  N(2)-formyl-N(1)-(5-phospho-beta-D-ribosyl)glycinamide + L-glutamine + ATP + H2O = 2-formamido-N(1)-(5-O-phospho-beta-D-ribosyl)acetamidine + L-glutamate + ADP + phosphate + H(+)
- PurM, Phosphoribosylaminoimidazole (AIR) synthetase (COG0150; EC 6.3.3.1): B739_RS09375 (WP_038693095.1, 329 aa)
  2-formamido-N(1)-(5-O-phospho-beta-D-ribosyl)acetamidine + ATP = 5-amino-1-(5-phospho-beta-D-ribosyl)imidazole + ADP + phosphate + H(+)
- PurK, Phosphoribosylaminoimidazole carboxylase (NCAIR synthetase) (COG0026; EC 6.3.4.18): B739_RS06080 (WP_014938168.1, 369 aa)
  5-amino-1-(5-phospho-beta-D-ribosyl)imidazole + hydrogencarbonate + ATP = 5-carboxyamino-1-(5-phospho-D-ribosyl)imidazole + ADP + phosphate + 2 H(+)
- PurE, Phosphoribosylcarboxyaminoimidazole (NCAIR) mutase (COG0041; EC 5.4.99.18): B739_RS06075 (WP_004918743.1, 166 aa)
  5-carboxyamino-1-(5-phospho-D-ribosyl)imidazole + H(+) = 5-amino-1-(5-phospho-D-ribosyl)imidazole-4-carboxylate
- PurC, Phosphoribosylaminoimidazole-succinocarboxamide (SAICAR) synthase (COG0152; EC 6.3.2.6): B739_RS09105 (WP_014938696.1, 239 aa)
  5-amino-1-(5-phospho-D-ribosyl)imidazole-4-carboxylate + L-aspartate + ATP = (2S)-2-[5-amino-1-(5-phospho-beta-D-ribosyl)imidazole-4-carboxamido]succinate + ADP + phosphate + 2 H(+)
- PurB, Adenylosuccinate lyase (COG0015; EC 4.3.2.2): B739_RS08075 (WP_014938521.1, 475 aa)
  (1) N(6)-(1,2-dicarboxyethyl)-AMP = fumarate + AMP. (2) (2S)-2-[5-amino-1-(5-phospho-beta-D-ribosyl)imidazole-4-carboxamido]succinate = 5-amino-1-(5-phospho-beta-D-ribosyl)imidazole-4-carboxamide + fumarate
- PurH, Phosphoribosylaminoimidazolecarboxamide formyltransferase (AICAR transformylase) (COG0138; EC 2.1.2.3): B739_RS08930 (WP_038694348.1, 504 aa)
  (6R)-10-formyltetrahydrofolate + 5-amino-1-(5-phospho-beta-D-ribosyl)imidazole-4-carboxamide = 5-formamido-1-(5-phospho-D-ribosyl)imidazole-4-carboxamide + (6S)-5,6,7,8-tetrahydrofolate
- PurA, Adenylosuccinate synthase (COG0104; EC 6.3.4.4): B739_RS09075 (WP_014938689.1, 429 aa)
  IMP + L-aspartate + GTP = N(6)-(1,2-dicarboxyethyl)-AMP + GDP + phosphate + 2 H(+)
- GuaB, IMP dehydrogenase/GMP reductase (COG0516; EC 1.1.1.205): B739_RS01925 (WP_014937458.1, 486 aa)
  IMP + NAD(+) + H2O = XMP + NADH + H(+)
- GuaA1, GMP synthase, glutamine amidotransferase domain (COG0518; EC 6.3.5.2): B739_RS09535 (WP_014938776.1, 509 aa)
  XMP + L-glutamine + ATP + H2O = GMP + L-glutamate + AMP + diphosphate + 2 H(+)
- GuaA2, GMP synthase, PP-ATPase domain/subunit (COG0519; EC 6.3.5.2): B739_RS09535 (WP_014938776.1, 509 aa)
  XMP + L-glutamine + ATP + H2O = GMP + L-glutamate + AMP + diphosphate + 2 H(+)
Not found in this genome: PurT (COG0027), PurU (COG0788), PurS (COG1828), PurP (COG1759), PurO (COG3363)
